Pathway: Carbon fixation in photosynthetic organisms - Rossellomorea sedimentorum
KEGG pathway rsj00710
Organism: Rossellomorea sedimentorum (Prokaryotes > Bacteria > Bacilli > Rossellomorea)
Genes are placed on KEGG's reference pathway by orthology. The organism may not use every step.
Only part of this genome's gene assignments is listed here.
Class: Metabolism > Energy metabolism

Reductive pentose phosphate cycle (Calvin cycle) (module M00165, partly present)
1) CO2 + D-Ribulose 1,5-bisphosphate => 3-Phospho-D-glycerate. Reaction R00024.
2) 3-Phospho-D-glycerate => 3-Phospho-D-glyceroyl phosphate. Reaction R01512.
3) 3-Phospho-D-glyceroyl phosphate => D-Glyceraldehyde 3-phosphate. D-Glyceraldehyde 3-phosphate + Orthophosphate + NAD+ <=> 3-Phospho-D-glyceroyl phosphate + NADH + H+ (R01061, EC 1.2.1.12). Catalysed by glyceraldehyde 3-phosphate dehydrogenase (phosphorylating): gap (V1502_17845).
4) D-Glyceraldehyde 3-phosphate <=> Glycerone phosphate (R01015, EC 5.3.1.1). Catalysed by triosephosphate isomerase (TIM): tpiA (V1502_17835).
5) D-Glyceraldehyde 3-phosphate + Glycerone phosphate => D-Fructose 1,6-bisphosphate. Reaction R01068.
6) D-Fructose 1,6-bisphosphate => D-Fructose 6-phosphate. D-Fructose 1,6-bisphosphate + H2O <=> D-Fructose 6-phosphate + Orthophosphate (R00762, EC 3.1.3.11). Catalysed by fructose-1,6-bisphosphatase II: glpX (V1502_19580).
7) D-Fructose 6-phosphate + D-Glyceraldehyde 3-phosphate <=> D-Erythrose 4-phosphate + D-Xylulose 5-phosphate (R01067, EC 2.2.1.1). Catalysed by transketolase: tkt (V1502_08045).
8) D-Erythrose 4-phosphate + Glycerone phosphate => Sedoheptulose 1,7-bisphosphate. Reaction R01829.
9) From the product of step 7: D-Erythrose 4-phosphate + D-Fructose 6-phosphate => Sedoheptulose 7-phosphate + D-Glyceraldehyde 3-phosphate. Sedoheptulose 7-phosphate + D-Glyceraldehyde 3-phosphate <=> D-Erythrose 4-phosphate + D-Fructose 6-phosphate (R08575, EC 2.2.1.2). Catalysed by transaldolase: fsa (V1502_19590).
10) From the product of step 8: Sedoheptulose 1,7-bisphosphate => Sedoheptulose 7-phosphate. Reaction R01845.
11) Sedoheptulose 7-phosphate + D-Glyceraldehyde 3-phosphate <=> D-Ribose 5-phosphate + D-Xylulose 5-phosphate (R01641, EC 2.2.1.1). Catalysed by transketolase: tkt.
12) D-Ribose 5-phosphate <=> D-Ribulose 5-phosphate (R01056, EC 5.3.1.6). Catalysed by ribose 5-phosphate isomerase B: rpiB (V1502_19510).
13) From the product of step 11: D-Xylulose 5-phosphate => D-Ribulose 5-phosphate. D-Ribulose 5-phosphate <=> D-Xylulose 5-phosphate (R01529, EC 5.1.3.1). Catalysed by ribulose-phosphate 3-epimerase: rpe (V1502_07065).
14) D-Ribulose 5-phosphate => D-Ribulose 1,5-bisphosphate. Reaction R01523.

Further reactions
- Oxaloacetate => (S)-Malate. (S)-Malate + NAD+ <=> Oxaloacetate + NADH + H+ (R00342, EC 1.1.1.37). Catalysed by malate dehydrogenase: mdh (V1502_15905).
- Oxaloacetate => Phosphoenolpyruvate. ATP + Oxaloacetate <=> ADP + Phosphoenolpyruvate + CO2 (R00341, EC 4.1.1.49). Catalysed by phosphoenolpyruvate carboxykinase (ATP): pckA (V1502_16585).
